One subsystem of EMBL GEMs Stenotrophomonas panacihumi JCM 16536, a genome-scale metabolic model of Stenotrophomonas panacihumi JCM 16536: 19 reactions and 19 genes.
The model file names no subsystems; reactions are grouped by the subsystem or pathway that their identifiers have in BiGG, VMH, KEGG or MetaCyc, so a group may be only a fragment of its pathway.

1. 3-deoxy-D-arabino-heptulosonate 7-phosphate synthetase, EC 2.5.1.54
   D-Erythrose 4-phosphate + H2O + Phosphoenolpyruvate => 2-Dehydro-3-deoxy-D-arabino-heptonate 7-phosphate + Phosphate  (cytosol)
   Genes: WP_057646180.1

2. 3-dehydroquinate synthase, EC 4.2.3.4
   2-Dehydro-3-deoxy-D-arabino-heptonate 7-phosphate => 3-Dehydroquinate + Phosphate  (cytosol)
   Genes: WP_057644657.1

3. 3-dehydroquinate dehydratase, irreversible, EC 4.2.1.10
   3-Dehydroquinate => 3-Dehydroshikimate + H2O  (cytosol)
   Genes: WP_057646174.1

4. Shikimate dehydrogenase, EC 1.1.1.282
   3-Dehydroshikimate + H+ + NADPH <=> NADP+ + Shikimate  (cytosol)
   Genes: WP_057648651.1

5. Shikimate kinase, EC 2.7.1.71
   ATP + Shikimate => ADP + H+ + Shikimate 5-phosphate  (cytosol)
   Genes: WP_057644658.1

6. 3-phosphoshikimate 1-carboxyvinyltransferase, EC 2.5.1.19
   Phosphoenolpyruvate + Shikimate 5-phosphate <=> 5-O-(1-Carboxyvinyl)-3-phosphoshikimate + Phosphate  (cytosol)
   Genes: WP_057647211.1

7. Chorismate synthase, EC 4.2.3.5
   5-O-(1-Carboxyvinyl)-3-phosphoshikimate => Chorismate + Phosphate  (cytosol)
   Genes: WP_057646123.1

8. Anthranilate synthase, EC 4.1.3.27
   Chorismate + L-Glutamine => Anthranilate + L-Glutamate + H+ + Pyruvate  (cytosol)
   Genes: (WP_057642664.1 and WP_057646958.1) or (WP_057646958.1 and WP_057646964.1)

9. Anthranilate phosphoribosyltransferase, EC 2.4.2.18
   Anthranilate + 5-Phospho-alpha-D-ribose 1-diphosphate => Diphosphate + N-(5-Phospho-D-ribosyl)anthranilate  (cytosol)
   Genes: WP_057646956.1

10. Phosphoribosylanthranilate isomerase (irreversible), EC 5.3.1.24
   N-(5-Phospho-D-ribosyl)anthranilate => 1-(2-Carboxyphenylamino)-1-deoxy-D-ribulose 5-phosphate  (cytosol)
   Genes: WP_057646118.1

11. Indole-3-glycerol-phosphate synthase, EC 4.1.1.48
   1-(2-Carboxyphenylamino)-1-deoxy-D-ribulose 5-phosphate + H+ => C'-(3-Indolyl)-glycerol 3-phosphate + CO2 + H2O  (cytosol)
   Genes: WP_057646954.1

12. Tryptophan synthase (indoleglycerol phosphate), EC 4.2.1.20
   C'-(3-Indolyl)-glycerol 3-phosphate + L-Serine => Glyceraldehyde 3-phosphate + H2O + L-Tryptophan  (cytosol)
   Genes: WP_057646115.1 and WP_057646116.1

13. Tryptophan synthase (indoleglycerol phosphate), EC 4.2.1.20
   C'-(3-Indolyl)-glycerol 3-phosphate => Glyceraldehyde 3-phosphate + Indole  (cytosol)
   Genes: WP_057646115.1

14. Tryptophan synthase (indole), EC 4.2.1.20
   Indole + L-Serine => H2O + L-Tryptophan  (cytosol)
   Genes: WP_057646116.1

15. Phenylalanine transaminase, EC 2.6.1.9
   2-Oxoglutarate + L-Phenylalanine <=> L-Glutamate + Phenylpyruvate  (cytosol)
   Genes: WP_057642911.1 or WP_057646714.1 or WP_057648437.1

16. Tyrosine transaminase, EC 2.6.1.1, 2.6.1.5, 2.6.1.57
   2-Oxoglutarate + L-Tyrosine <=> 3-(4-Hydroxyphenyl)pyruvate + L-Glutamate  (cytosol)
   Genes: WP_057642911.1 or WP_057646714.1 or WP_057648437.1

17. Chorismate mutase, EC 5.4.99.5
   Chorismate => Prephenate  (cytosol)
   Genes: WP_057647209.1

18. Prephenate dehydrogenase, EC 1.3.1.12
   NAD+ + Prephenate => 3-(4-Hydroxyphenyl)pyruvate + CO2 + NADH  (cytosol)
   Genes: WP_057647211.1

19. Prephenate dehydratase, EC 4.2.1.91
   H+ + Prephenate => CO2 + H2O + Phenylpyruvate  (cytosol)
   Genes: WP_057647209.1

Subsystem: Tyrosine, Tryptophan, and Phenylalanine Metabolism